# Pinene, camphor and geraniol degradation - Marinomonas mediterranea
KEGG pathway mme00907
Organism: Marinomonas mediterranea (Prokaryotes > Bacteria > other Gammaproteobacteria > Marinomonas)
Projected from a reference pathway through KEGG orthologs, so not all of it need apply to this organism.
Only part of this genome's gene assignments is listed here.
Class: Metabolism > Metabolism of terpenoids and polyketides

Reactions
7-Methyl-3-oxo-6-octenoyl-CoA => 5-Methylhex-4-enoyl-CoA. 7-Methyl-3-oxo-6-octenoyl-CoA + CoA <=> 5-Methylhex-4-enoyl-CoA + Acetyl-CoA (R08091, EC 2.3.1.16). Catalysed by acetyl-CoA acyltransferase: Marme_2898.
(2E)-5-Methylhexa-2,4-dienoyl-CoA => 3-Hydroxy-5-methylhex-4-enoyl-CoA. (2E)-5-Methylhexa-2,4-dienoyl-CoA + H2O <=> 3-Hydroxy-5-methylhex-4-enoyl-CoA (R08093, EC 4.2.1.17). Catalysed by 3-hydroxyacyl-CoA dehydrogenase / enoyl-CoA hydratase / 3-hydroxybutyryl-CoA epimerase / enoyl-CoA isomerase: Marme_2899.
3-Hydroxy-5-methylhex-4-enoyl-CoA => 5-Methyl-3-oxo-4-hexenoyl-CoA. 3-Hydroxy-5-methylhex-4-enoyl-CoA + NAD+ <=> 5-Methyl-3-oxo-4-hexenoyl-CoA + NADH + H+ (R08094, EC 1.1.1.35). Catalysed by 3-hydroxyacyl-CoA dehydrogenase / enoyl-CoA hydratase / 3-hydroxybutyryl-CoA epimerase / enoyl-CoA isomerase: Marme_2899.
5-Methyl-3-oxo-4-hexenoyl-CoA => 3-Methylcrotonyl-CoA. 5-Methyl-3-oxo-4-hexenoyl-CoA + CoA <=> 3-Methylcrotonyl-CoA + Acetyl-CoA (R08095, EC 2.3.1.16). Catalysed by acetyl-CoA acyltransferase: Marme_2898.
cis-2-Methyl-5-isopropylhexa-2,5-dienoyl-CoA => 3-Hydroxy-2,6-dimethyl-5-methylene-heptanoyl-CoA. cis-2-Methyl-5-isopropylhexa-2,5-dienoyl-CoA + H2O <=> 3-Hydroxy-2,6-dimethyl-5-methylene-heptanoyl-CoA (R06411, EC 4.2.1.17). Catalysed by 3-hydroxyacyl-CoA dehydrogenase / enoyl-CoA hydratase / 3-hydroxybutyryl-CoA epimerase / enoyl-CoA isomerase: Marme_2899.
trans-2-Methyl-5-isopropylhexa-2,5-dienoyl-CoA => 3-Hydroxy-2,6-dimethyl-5-methylene-heptanoyl-CoA. trans-2-Methyl-5-isopropylhexa-2,5-dienoyl-CoA + H2O <=> 3-Hydroxy-2,6-dimethyl-5-methylene-heptanoyl-CoA (R06412, EC 4.2.1.17). Catalysed by 3-hydroxyacyl-CoA dehydrogenase / enoyl-CoA hydratase / 3-hydroxybutyryl-CoA epimerase / enoyl-CoA isomerase: Marme_2899.
